Sec pathway in Faecalibacillus intestinalis 14EGH31

Genome GCF_015097455.1 (Erysipelotrichia); 7 of 9 orthologous groups present.

- SecA, Preprotein translocase subunit SecA (COG0653): Fi14EGH31_RS10215 (WP_117480219.1, 877 aa)
- SecE, Preprotein translocase subunit SecE (COG0690): Fi14EGH31_RS12920 (WP_022002627.1, 79 aa)
- SecG, Protein translocase subunit SecG (COG1314): Fi14EGH31_RS01810 (WP_022001041.1, 76 aa)
- SecY, Preprotein translocase subunit SecY (COG0201): Fi14EGH31_RS02640 (WP_200765107.1, 430 aa)
- Srp, Signal recognition particle GTPase Srp/Ffh (COG0541): Fi14EGH31_RS08180 (WP_022001510.1, 462 aa)
- FtsY, Signal recognition particle GTPase FtsY (COG0552): Fi14EGH31_RS08190 (WP_032090103.1, 328 aa)
- YidC, Membrane protein insertase Oxa1/YidC/SpoIIIJ (COG0706): Fi14EGH31_RS15165 (WP_200765001.1, 304 aa)
Not found in this genome: SecB (COG1952), Oxa1 (COG1422)
